MapMan bin: Cytoskeleton organisation > microtubular network > microtubule dynamics > microtubule (MT) plus-end-tracking > MT plus-end-tracking protein (EB1)
Species: Arabidopsis thaliana
Database: MapMan bin assignment (PLAZA 5.0)
Identifier: 20.1.5.1.1
Parent bin: Cytoskeleton organisation > microtubular network > microtubule dynamics > microtubule (MT) plus-end-tracking

Genes assigned to this bin (3):
- EB1a (microtubule end binding protein EB1A)
- EB1B (end binding protein 1B)
- EB1C (end binding protein 1C)
